Organism: Trichoderma citrinoviride. Proteins placed by automatic annotation (unreviewed entries).

Sub-pathway: prephenate from chorismate
Step 1 of 1: chorismate mutase (EC 5.4.99.5). Genes: BBK36DRAFT_45479 (A0A2T4BNN3)
  chorismate = prephenate [RHEA:13897]

Pathway: prephenate biosynthesis (metabolic intermediate biosynthesis) in Trichoderma citrinoviride.
